One subsystem of 285080.3 (emmamglass/ProbioticsAndWomensHealth), a genome-scale metabolic model of Cellulomonas septica: 3 reactions and 5 genes.
The model file names no subsystems; reactions are grouped by the subsystem or pathway that their identifiers have in BiGG, VMH, KEGG or MetaCyc, so a group may be only a fragment of its pathway.
Gene identifiers with a prefix, such as celh:GXP71_10940, appear to be sequence matches in KEGG and can belong to other species.

1. D-fructose-6-phosphate D-erythrose-4-phosphate-lyase (adding phosphate, acetyl-phosphate-forming), EC 4.1.2.22
   6-O-phosphonato-beta-D-fructofuranose + Phosphate → Acetylphosphate + D-Erythrose4-phosphate + H2O  (cytosol)
   Genes: celh:GXP71_10940

2. Sedoheptulose 1,7-Bisphosphate D-Glyceraldehyde-3-Phosphate-Lyase, EC 4.1.2.-, 4.1.2.13
   Glycerone-phosphate + D-Erythrose4-phosphate ⇌ Sedoheptulose 1,7-bisphosphate  (cytosol)
   Genes: ske:Sked_02960 or celh:GXP71_13455

3. Transketolase, Putative, EC 2.2.1.1
   D-fructose-6-phosphate + Glyceraldehyde3-phosphate ⇌ D-Xylulose5-phosphate + D-Erythrose4-phosphate  (cytosol)
   Genes: celh:GXP71_06260 or apv:Apar_0129

Genes: celh:GXP71_10940, ske:Sked_02960, celh:GXP71_13455, celh:GXP71_06260, apv:Apar_0129

Subsystem: Carbon fixation in photosynthetic organisms